Ectoine biosynthesis in Streptomyces actuosus

Class: Amine and polyamine biosynthesis. Proteins placed by automatic annotation (unreviewed entries).

Sub-pathway: L-ectoine from L-aspartate 4-semialdehyde
Step 1 of 3: diaminobutyrate--2-oxoglutarate transaminase (EC 2.6.1.76). Genes: ectB (DMT42_08560, A0A2U9NYD8)
  L-2,4-diaminobutanoate + 2-oxoglutarate = L-aspartate 4-semialdehyde + L-glutamate [RHEA:11160]
Step 2 of 3: diaminobutyrate acetyltransferase (EC 2.3.1.178). Genes: ectA (DMT42_08555, A0A2U9NYE4)
  L-2,4-diaminobutanoate + acetyl-CoA = (2S)-4-acetamido-2-aminobutanoate + CoA + H(+) [RHEA:16901]
Step 3 of 3: ectoine synthase (EC 4.2.1.108). Genes: ectC (DMT42_08565, A0A2U9NZ98)
  (2S)-4-acetamido-2-aminobutanoate = L-ectoine + H2O [RHEA:17281]
